# ACSM3
Organism: Homo sapiens
Evidence: text mining, prediction, high-throughput screens or automatic expansion of pathway diagrams; not curated as such by hand
Identifier: Q53FZ2
Protein name: Acyl-coenzyme A synthetase ACSM3, mitochondrial

Text-mined or predicted regulation:
- Transcription factors without a cited paper, each regulates transcription of ACSM3: CEBPA, CTCF, STAT1 [PAZAR, DoRothEA confidence D]; CEBPB, E2F6, EP300, FOSL2, FOXA1, FOXA2, HDAC2, HEY1, HNF4G, JUN, JUND, MAFF, MAFK, RAD21, REST, RXRA, SP1, SPI1, SRF, TAL1, TCF4, USF1 [ENCODE-distal]; CREB3, HINFP, SOX6, TEAD2, ZNF274, ZNF639, ZNF644, ZNF83 [ReMap, DoRothEA confidence D]; FOS, HNF4A [ENCODE-distal, PAZAR, DoRothEA confidence D]

Intercellular roles and location: intracellular